A KEGG organism pathway
Organism: Pteropus vampyrus (large flying fox) (Eukaryotes > Animals > Mammals > Chiroptera)
Genes are placed on KEGG's reference pathway by orthology. The organism may not use every step.

Interactions and regulation (reference wiring, genes placed by orthology)
EP300/CREBBP binds HIF1A/EPAS1.
HIF1A/EPAS1 induces expression of SLC2A1, VEGFA, TGFB1/TGFB2/TGFB3, PDGFB and TGFA.
EGLN2/EGLN3/EGLN1 activates HIF1A/EPAS1.
ARNT/ARNT2 binds HIF1A/EPAS1.
HGF activates MET.
MET activates GAB1 by phosphorylation.
MET activates GRB2.
GRB2 activates SOS1/SOS2.
GAB1 activates PIK3CD group (PIK3CD, PIK3CA, PIK3CB, PIK3R2, PIK3R1, 105297140 [PIK3R1_2_3]), CRKL/CRK, PTPN11/105309828 [PTPN11] and GRB2.
PTPN11/105309828 [PTPN11] acts indirectly on MAPK1/MAPK3.
MAPK1/MAPK3 activates ETS1 and JUN by phosphorylation.
CRKL/CRK activates RAPGEF1.
RAPGEF1 activates RAP1A/RAP1B.
PIK3CD group acts indirectly on AKT3/AKT1/105300159 [AKT].
AKT3/AKT1/105300159 [AKT] inhibits BAD.
BRAF/RAF1/ARAF activates MAP2K1/MAP2K2 by phosphorylation.
MAP2K1/MAP2K2 activates MAPK1/MAPK3 by phosphorylation.
RAC1 activates PAK1 group (PAK1, PAK2, PAK3, PAK4, PAK5, PAK6).
CDC42 activates PAK1 group.
Fumarate inhibits EGLN2/EGLN3/EGLN1.

Genes
PIK3CD (105307215): phosphatidylinositol 4,5-bisphosphate 3-kinase catalytic subunit delta isoform isoform X1 [K00922; EC 2.7.1.153]
PIK3CA (105307575): phosphatidylinositol 4,5-bisphosphate 3-kinase catalytic subunit alpha isoform [K00922; EC 2.7.1.153]
PIK3CB (105308956): phosphatidylinositol 4,5-bisphosphate 3-kinase catalytic subunit beta isoform isoform X2 [K00922; EC 2.7.1.153]
FH (105305408): fumarate hydratase, mitochondrial isoform X1 [K01679; EC 4.2.1.2]
BAD (105297848): bcl2-associated agonist of cell death [K02158]
PIK3R2 (105296605): phosphatidylinositol 3-kinase regulatory subunit beta [K02649]
105297140: phosphatidylinositol 3-kinase regulatory subunit gamma isoform X1 [K02649]
PIK3R1 (105299371): phosphatidylinositol 3-kinase regulatory subunit alpha isoform X3 [K02649]
ETS1 (105296858): protein C-ets-1 [K02678]
HRAS (105305933): GTPase HRas isoform X1 [K02833]
SOS1 (105292949): son of sevenless homolog 1 isoform X1 [K03099]
SOS2 (105309535): son of sevenless homolog 2 [K03099]
RBX1 (105298053): E3 ubiquitin-protein ligase RBX1 [K03868; EC 2.3.2.32]
CUL2 (105303011): cullin-2 isoform X2 [K03870]
VHL (105299035): von Hippel-Lindau disease tumor suppressor isoform X1 [K03871]
ELOC (111728731): elongin-C [K03872]
ELOB (105303138): elongin-B [K03873]
RAP1A (105296884): ras-related protein Rap-1A [K04353]
GRB2 (105293353): growth factor receptor-bound protein 2 isoform X1 [K04364]
BRAF (105291659): serine/threonine-protein kinase B-raf isoform X1 [K04365; EC 2.7.11.1]
RAF1 (105299021): RAF proto-oncogene serine/threonine-protein kinase isoform X1 [K04366; EC 2.7.11.1]
MAP2K1 (105309827): dual specificity mitogen-activated protein kinase kinase 1 isoform X1 [K04368; EC 2.7.12.2]
MAP2K2 (105306744): dual specificity mitogen-activated protein kinase kinase 2 [K04369; EC 2.7.12.2]
MAPK1 (105289326): mitogen-activated protein kinase 1 isoform X2 [K04371; EC 2.7.11.24]
MAPK3 (105304566): mitogen-activated protein kinase 3 isoform X1 [K04371; EC 2.7.11.24]
RAC1 (105294623): LOW QUALITY PROTEIN: ras-related C3 botulinum toxin substrate 1 [K04392]
CDC42 (105290433): cell division control protein 42 homolog isoform X1 [K04393]
PAK1 (105297614): serine/threonine-protein kinase PAK 1 [K04409; EC 2.7.11.1]
PAK2 (105310172): serine/threonine-protein kinase PAK 2 [K04410; EC 2.7.11.1]
CRKL (105289311): crk-like protein [K04438]
CRK (105291866): adapter molecule crk isoform X1 [K04438]
JUN (105303436): transcription factor AP-1 [K04448]
AKT3 (105298702): RAC-gamma serine/threonine-protein kinase isoform X1 [K04456; EC 2.7.11.1]
105300159: RAC-beta serine/threonine-protein kinase isoform X2 [K04456; EC 2.7.11.1]
AKT1 (105303899): RAC-alpha serine/threonine-protein kinase [K04456; EC 2.7.11.1]
EP300 (105298051): histone acetyltransferase p300 isoform X1 [K04498; EC 2.3.1.48]
CREBBP (105303098): CREB-binding protein [K04498; EC 2.3.1.48]
MET (105300269): hepatocyte growth factor receptor isoform X1 [K05099; EC 2.7.10.1]
VEGFA (105288488): vascular endothelial growth factor A isoform X1 [K05448]
HGF (105295521): hepatocyte growth factor isoform X1 [K05460]
PAK3 (105301596): serine/threonine-protein kinase PAK 3 [K05733; EC 2.7.11.1]
PAK4 (105300174): serine/threonine-protein kinase PAK 4 isoform X1 [K05734; EC 2.7.11.1]
PAK6 (105288780): serine/threonine-protein kinase PAK 6 [K05735; EC 2.7.11.1]
PAK5 (105299451): serine/threonine-protein kinase PAK 5 [K05736; EC 2.7.11.1]
RAPGEF1 (105298681): rap guanine nucleotide exchange factor 1 [K06277]
CDKN1A (105288383): cyclin-dependent kinase inhibitor 1 [K06625]
PTPN11 (105289236): tyrosine-protein phosphatase non-receptor type 11 [K07293; EC 3.1.3.48]
105309828: tyrosine-protein phosphatase non-receptor type 11-like [K07293; EC 3.1.3.48]
SLC2A1 (105304017): solute carrier family 2, facilitated glucose transporter member 1 isoform X1 [K07299]
KRAS (105294059): GTPase KRas isoform X2 [K07827]
NRAS (105296550): GTPase NRas isoform X1 [K07828]
RAP1B (105302160): ras-related protein Rap-1b [K07836]
HIF1A (105308691): hypoxia-inducible factor 1-alpha isoform X2 [K08268]
TGFA (105295757): protransforming growth factor alpha isoform X1 [K08774]
ARAF (105305459): serine/threonine-protein kinase A-Raf isoform X8 [K08845; EC 2.7.11.1]
EPAS1 (105292971): endothelial PAS domain-containing protein 1 [K09095]
ARNT (105303857): aryl hydrocarbon receptor nuclear translocator [K09097]
TFE3 (105309997): transcription factor E3 isoform X1 [K09105]
EGLN2 (105300146): egl nine homolog 2 isoform X1 [K09592; EC 1.14.11.29]
EGLN3 (105305418): egl nine homolog 3 [K09592; EC 1.14.11.29]
EGLN1 (105306014): egl nine homolog 1 [K09592; EC 1.14.11.29]
GAB1 (105291564): GRB2-associated-binding protein 1 isoform X7 [K09593]
FLCN (105291339): folliculin isoform X2 [K09594]
PRCC (105296334): proline-rich protein PRCC [K13105]
TGFB1 (105307945): transforming growth factor beta-1 [K13375]
TGFB2 (105296163): transforming growth factor beta-2 isoform X1 [K13376]
TGFB3 (105299206): transforming growth factor beta-3 [K13377]
ARNT2 (105301628): aryl hydrocarbon receptor nuclear translocator 2 isoform X7 [K15589]
PDGFB (105298078): platelet-derived growth factor subunit B isoform X1 [K17386]

Name of this pathway: Renal cell carcinoma - Pteropus vampyrus (large flying fox)
KEGG pathway pvp05211
Class: Human Diseases > Cancer: specific types

Renal cell cancer (RCC) accounts for ~3% of human malignancies and its incidence appears to be rising. Although most cases of RCC seem to occur sporadically, an inherited predisposition to renal cancer accounts for 1-4% of cases. RCC is not a single disease, it has several morphological subtypes. Conventional RCC (clear cell RCC) accounts for ~80% of cases, followed by papillary RCC (10-15%), chromophobe RCC (5%), and collecting duct RCC (<1%). Genes potentially involved in sporadic neoplasms of each particular type are VHL, MET, BHD, and FH respectively. In the absence of VHL, hypoxia-inducible factor alpha (HIF-alpha) accumulates, leading to production of several growth factors, including vascular endothelial growth factor and platelet-derived growth factor. Activated MET mediates a number of biological effects including motility, invasion of extracellular matrix, cellular transformation, prevention of apoptosis and metastasis formation. Loss of functional FH leads to accumulation of fumarate in the cell, triggering inhibition of HPH and preventing targeted pVHL-mediated degradation of HIF-alpha. BHD mutations cause the Birt-Hogg-Dube syndrome and its associated chromophobe, hybrid oncocytic, and conventional (clear cell) RCC.
